Organism: Kozakia baliensis. Proteins placed by automatic annotation (unreviewed entries).

Sub-pathway: UDP from UMP (UMPK route)
Step 1 of 1: UMP kinase (EC 2.7.4.22). Genes: pyrH (A0U89_03330, A0A1D8URQ3)
  UMP + ATP = UDP + ADP [RHEA:24400]

Sub-pathway: CTP from UDP
Step 2 of 2: CTP synthase (glutamine hydrolyzing) (EC 6.3.4.2). Genes: pyrG (A0U89_06620, A0A1D8UT74)
  UTP + L-glutamine + ATP + H2O = CTP + L-glutamate + ADP + phosphate + 2 H(+) [RHEA:26426]
  L-glutamine + H2O = L-glutamate + NH4(+) [RHEA:15889]
  UTP + NH4(+) + ATP = CTP + ADP + phosphate + 2 H(+) [RHEA:16597]

Pathway: CTP biosynthesis via de novo pathway (pyrimidine metabolism) in Kozakia baliensis.
